Degradation of flavonoids - Shewanella eurypsychrophilus
KEGG pathway seur00946
Organism: Shewanella eurypsychrophilus (Prokaryotes > Bacteria > other Gammaproteobacteria > Shewanella)
Genes are placed on KEGG's reference pathway by orthology. The organism may not use every step.
Class: Metabolism > Biosynthesis of other secondary metabolites

Reactions
Daidzin => Daidzein. Daidzin + H2O <=> Daidzein + beta-D-Glucose (R13051, EC 3.2.1.21). Catalysed by beta-glucosidase: FM038_008055, FM038_015290; beta-glucosidase: FM038_015300.
Genistin => Genistein. Genistin + H2O <=> Genistein + beta-D-Glucose (R13052, EC 3.2.1.21). Catalysed by beta-glucosidase: FM038_008055, FM038_015290; beta-glucosidase: FM038_015300.
Isoquercitrin => Quercetin. Isoquercitrin + H2O <=> Quercetin + beta-D-Glucose (R13065, EC 3.2.1.21). Catalysed by beta-glucosidase: FM038_008055, FM038_015290; beta-glucosidase: FM038_015300.
Naringenin 7-O-beta-D-glucoside => Naringenin. Naringenin 7-O-beta-D-glucoside + H2O <=> Naringenin + beta-D-Glucose (R13081, EC 3.2.1.21). Catalysed by beta-glucosidase: FM038_008055, FM038_015290; beta-glucosidase: FM038_015300.
